# ADP-ribosylation pathway, cyclic ribosylation

Organism: Ictidomys tridecemlineatus
Source: Rat Genome Database Pathway Ontology annotations
Evidence codes: ISO sequence orthology

Cyclic ADP-ribosylation leads to the formation of second messengers with important roles in calcium signaling.

Genes annotated directly (2):
- Bst1 (bone marrow stromal cell antigen 1): ISO PMID:23576305
- Cd38 (CD38 molecule): ISO PMID:23576305

Identifier: PW:0002583
Parent terms: is a nicotinamide adenine nucleotide utilization pathway
